Organism: Tarenaya hassleriana
Source: PlantRegMap
Method: promoter scan with the factor's binding motif, no further support

Genes with the motif in their promoter (799):
LOC104809977 LOC104808862 LOC104825329 LOC104813837 LOC104817741 LOC104815392 LOC104825631 LOC104802525 LOC104800669 LOC104807061 LOC104801824 LOC104827699 LOC104826543 LOC104821102 LOC104814231 LOC104809916 LOC104807757 LOC104809792 LOC104801884 LOC104819328 LOC104810286 LOC104814343 LOC104823425 LOC104811370 LOC104821861
LOC104826418 LOC104800251 LOC104806517 LOC104807304 LOC104827707 LOC104818832 LOC104811988 LOC104809491 LOC104812520 LOC104813017 LOC104801479 LOC104818660 LOC104813006 LOC104806622 LOC104799406 LOC104803491 LOC104803564 LOC104819282 LOC104820821 LOC104815767 LOC104826928 LOC104810706 LOC104816528 LOC104826634 LOC104810492
LOC104806990 LOC104824098 LOC104806757 LOC104811428 LOC104818221 LOC104809010 LOC104822552 LOC104824118 LOC104801070 LOC104826784 LOC104815355 LOC104817148 LOC104799913 LOC104810498 LOC104804602 LOC104803725 LOC104813473 TRNAG-UCC LOC104826085 LOC104808684 LOC104826950 LOC104813111 LOC104817724 LOC104798446 LOC104822953
LOC104827747 LOC104807802 LOC104807145 LOC104825108 LOC104807566 LOC104816793 LOC104806648 LOC104819799 LOC104809387 LOC104818128 LOC104825308 LOC104802739 LOC104801394 LOC104823314 LOC104814240 LOC104824549 LOC104816394 LOC104804237 LOC104823008 LOC104802596 LOC104813330 LOC104811676 LOC104803951 LOC104818486 LOC104826884
LOC104802909 LOC104821886 LOC104824886 LOC104798461 LOC104813036 LOC104824014 LOC104800159 LOC104817609 LOC104824814 LOC104798993 LOC104820970 LOC104811811 LOC104816900 LOC104803729 LOC104809386 LOC104813173 LOC104825115 LOC104813458 LOC104816830 LOC104803256 LOC104817358 TRNAI-AAU LOC104805261 LOC104802049 LOC104820174
LOC104818519 LOC104820192 LOC104814988 LOC104825122 LOC104813494 LOC104804592 LOC104822489 LOC104817739 LOC104805147 LOC104827333 LOC104807675 LOC104820373 LOC104814548 LOC104818488 LOC104805093 LOC104807505 LOC104799067 LOC104816131 LOC104799765 LOC104819479 LOC104813977 LOC104799711 LOC104814515 LOC104810226 LOC104817127
LOC104823353 LOC104814497 LOC104813588 LOC104814884 LOC104799376 LOC104826100 LOC104825779 LOC104806393 LOC104802231 LOC104810185 LOC104823426 LOC104823050 LOC104805484 LOC104816960 LOC104824702 LOC104813768 LOC104809629 LOC104803610 LOC104826129 LOC104803800 LOC104804780 LOC104810815 LOC104827701 LOC104810722 LOC104805944
LOC104816039 LOC104808157 LOC104821163 LOC104807496 LOC104810833 LOC104821355 LOC104810734 LOC104804082 LOC104811945 LOC104824958 LOC104821344 LOC104804268 LOC104826342 LOC104821824 LOC104817024 LOC104800890 LOC104824371 LOC104802817 LOC104802236 LOC104809375 LOC104826968 LOC104822943 LOC104809639 LOC104825091 LOC104814688
TRNAS-CGA LOC104802629 LOC104824854 LOC104821214 LOC104824824 LOC104809179 LOC104825094 LOC104813457 LOC104821615 LOC104809135 LOC104813953 LOC104821551 LOC104814814 LOC104820741 LOC104824243 LOC104810725 LOC104822622 LOC104817565 LOC104817685 LOC104805176 LOC104821010 LOC104818661 LOC104825129 LOC104802128 LOC104827022
LOC104801256 LOC104807896 LOC104809305 LOC104815008 LOC104819057 LOC104816514 LOC104798679 LOC104808954 LOC104827673 LOC104806419 LOC104817694 LOC104817903 LOC104803212 LOC104818671 LOC104826244 LOC104811106 LOC104802988 LOC104799407 LOC104821805 LOC104827626 LOC104812390 LOC104806774 LOC104827670 LOC104799227 LOC104807081
LOC104807323 LOC104807366 LOC104826048 LOC104821825 LOC104816015 LOC104804161 LOC104803317 LOC104806900 LOC104824868 LOC104821489 LOC104820289 LOC104799100 LOC104812267 LOC104819386 LOC104802042 LOC104822413 LOC104812597 LOC104825328 LOC104827349 LOC104801029 LOC104824945 LOC104800491 LOC104822557 LOC104808033 LOC104819062
LOC104824075 LOC104801168 LOC104818888 LOC104804139 LOC104823487 LOC104823910 LOC104806755 LOC104817683 LOC104825307 LOC104812479 LOC104824479 LOC104822008 LOC104812058 LOC104820127 LOC104819572 LOC104799907 LOC104803474 LOC104798630 LOC104821107 LOC104825492 LOC104821354 LOC104821269 LOC104806512 LOC104798518 LOC104809437
LOC104822528 LOC104809909 LOC104817560 LOC104817092 LOC104815871 LOC104815762 LOC104821169 LOC104802104 LOC104803041 LOC104809706 LOC104809715 LOC104816992 LOC104826053 LOC104815085 LOC104814477 LOC104812182 LOC104823145 LOC104800614 LOC104805382 LOC104814380 LOC104811757 LOC104800097 LOC104815714 LOC104799752 LOC104820562
LOC104816137 LOC104825089 LOC104810778 LOC104814644 LOC104801901 LOC104799221 LOC104816110 LOC104820096 LOC104825997 LOC104809879 LOC104804698 LOC104820283 LOC104807433 LOC104820500 LOC104823226 LOC104810422 LOC104813447 LOC104807552 LOC104799586 LOC104820455 LOC104800161 LOC104819186 LOC104823315 LOC104822605 LOC104804357
LOC104822045 LOC104811563 LOC104809482 LOC104807725 LOC104823705 LOC104824149 LOC104802254 LOC104817639 LOC104813998 LOC104814467 LOC104813226 LOC104809994 TRNAT-CGU LOC104809435 LOC104806662 LOC104799083 LOC104800026 LOC104816377 LOC104826049 LOC104808699 LOC104809904 LOC104801646 LOC104825940 LOC104802652 LOC104825941
LOC104807174 LOC104826309 LOC104804324 LOC104820995 LOC104827674 LOC104822034 LOC104801739 LOC104807492 LOC104806538 LOC104807270 LOC104806658 LOC104804334 LOC104818972 LOC104802107 LOC104818967 LOC104820803 LOC104798589 TRNAS-GCU LOC104813086 LOC104812735 LOC104816987 LOC104805467 LOC104811622 LOC104826214 LOC104819634
LOC104804600 LOC104812187 LOC104825116 LOC104798360 LOC104812496 LOC104826851 LOC104816050 LOC104822311 LOC104806647 LOC104821073 LOC104814163 LOC104826499 LOC104804647 LOC104810245 LOC104815657 LOC104807027 LOC104809517 LOC104806565 LOC104802789 LOC104814539 LOC104826280 LOC104817151 LOC104801314 LOC104802336 LOC104825996
LOC104819322 LOC104811538 LOC104802217 LOC104819805 LOC104801740 LOC104810066 LOC104801832 LOC104804835 LOC104811048 LOC104824922 LOC104805898 LOC104804301 LOC104822710 LOC104803604 LOC104814995 LOC104802170 LOC104819326 LOC104799922 LOC104816619 LOC104798403 LOC104802533 LOC104806502 LOC104811882 LOC104813549 LOC104825483
LOC104800710 LOC104798549 LOC104804819 LOC104806459 LOC104807080 LOC104817763 LOC104805954 LOC104800349 LOC104818481 LOC104826103 LOC104800241 LOC104825482 LOC104822893 LOC104820153 LOC104809334 LOC104815153 LOC104800281 LOC104805480 LOC104807506 LOC104815857 LOC104817163 LOC104804901 LOC104808860 LOC104805987 LOC104811091
LOC104811800 LOC104819159 LOC104825103 LOC104806827 LOC104802033 LOC104816135 LOC104798734 LOC104824391 LOC104820037 LOC104817243 LOC104807387 LOC104822632 LOC104824096 LOC104803918 LOC104811755 LOC104807291 LOC104810198 LOC104805005 LOC104806535 LOC104801727 LOC104801106 LOC104799898 LOC104822822 LOC104817503 LOC104801992
LOC104812716 LOC104823049 LOC104813595 LOC104822333 LOC104802155 LOC104821556 LOC104800462 LOC104806135 LOC104826773 LOC104814176 LOC104806589 LOC104810938 LOC104812876 LOC104825777 LOC104822976 LOC104812760 LOC104809819 LOC104799846 LOC104811155 LOC104812491 LOC104812508 LOC104805648 LOC104818755 LOC104805000 LOC104819945
LOC104816240 LOC104812059 LOC104821218 LOC104822213 LOC104800188 LOC104813726 LOC104813676 LOC104808872 LOC104810780 LOC104826190 LOC104815861 LOC104816629 LOC104806058 LOC104799297 LOC104810505 LOC104821071 LOC104816826 LOC104805353 LOC104802830 LOC104823397 LOC104817322 LOC104812246 LOC104807921 LOC104805256 LOC104801053
LOC104811383 LOC104827320 LOC104819250 LOC104800559 LOC104803319 LOC104810928 LOC104807404 TRNAW-CCA LOC104826969 LOC104827331 LOC104804322 LOC104804928 LOC104804778 LOC104820946 LOC104813894 LOC104800001 LOC104824318 LOC104820177 LOC104800053 LOC104819610 LOC104826343 LOC104806847 LOC104817107 LOC104807435 LOC104807493
LOC104820061 LOC104813203 LOC104820181 LOC104818681 LOC104806420 LOC104800709 LOC104825267 LOC104798873 LOC104799175 LOC104820533 LOC104819602 LOC104816373 LOC104799182 LOC104815110 LOC104799673 LOC104799610 LOC104808079 LOC104814493 LOC104802296 LOC104824786 LOC104818399 LOC104805680 LOC104801823 LOC104817294 LOC104819874
LOC104811389 LOC104821942 LOC104808680 LOC104826086 LOC104805270 LOC104821620 LOC104812773 LOC104819696 LOC104823825 LOC104819647 LOC104824928 TRNAP-CGG LOC104818551 LOC104813478 LOC104811169 LOC104804866 LOC104825700 LOC104827242 LOC104825130 LOC104808162 LOC104800595 LOC104827550 LOC104803611 LOC104810449 LOC104827069
LOC104822075 LOC104826663 LOC104822594 LOC104811879 LOC104814486 LOC104811932 LOC104813690 LOC104815010 LOC104803449 LOC104804887 LOC104806447 LOC104804462 LOC104821340 LOC104824893 LOC104808671 LOC104799287 LOC104800893 LOC104825447 LOC104818860 LOC104806544 LOC104821636 LOC104799039 LOC104812785 LOC104823896 LOC104804253
LOC104821635 LOC104799684 LOC104806645 LOC104807734 LOC104804229 LOC104799457 LOC104807615 LOC104822655 LOC104814705 LOC104806708 LOC104815113 LOC104800477 LOC104825281 LOC104813687 LOC104809944 LOC104824013 LOC104809394 LOC104821880 LOC104809296 LOC104826006 LOC104798840 LOC104818379 LOC104817053 LOC104802056 LOC104819973
LOC104813191 LOC104801788 LOC104798847 LOC104798758 LOC104819875 LOC104801908 LOC104802644 LOC104804126 LOC104807254 LOC104809171 LOC104809304 LOC104815775 LOC104817859 LOC104803284 LOC104800098 LOC104802577 LOC104822807 LOC104813861 LOC104825042 LOC104805131 LOC104807762 LOC104808261 LOC104803901 LOC104826245 LOC104820048
LOC104823085 LOC104799799 LOC104812666 LOC104802608 LOC104801575 LOC104826008 LOC104817417 LOC104825853 LOC104820419 LOC104801953 LOC104818973 LOC104820957 LOC104808503 LOC104809547 LOC104804804 LOC104802496 LOC104803711 LOC104823137 LOC104823994 LOC104823078 LOC104818758 LOC104799577 LOC104819533 LOC104798751 LOC104799436
LOC104799983 LOC104823610 LOC104818921 LOC104809019 LOC104804668 LOC104818622 LOC104805141 LOC104802490 LOC104811288 LOC104798463 LOC104818908 LOC104826749 LOC104809811 LOC104815039 LOC104808679 LOC104809751 LOC104819034 LOC104812855 LOC104820072 LOC104802726 LOC104817263 LOC104813425 LOC104818598 LOC104816245 LOC104800040
LOC104822053 LOC104813426 LOC104800757 LOC104804861 LOC104819229 LOC104800903 LOC104826655 LOC104801037 LOC104816644 LOC104811212 LOC104822240 LOC104824826 LOC104827540 LOC104818998 LOC104821171 LOC104804241 LOC104803871 LOC104823357 LOC104806312 LOC104817728 LOC104815870 LOC104810078 LOC104817413 LOC104807946 LOC104819388
LOC104813999 LOC104817171 LOC104822570 LOC104827225 LOC104806096 LOC104810735 LOC104815638 LOC104816571 LOC104807016 LOC104821416 LOC104799691 LOC104803213 LOC104801419 LOC104819941 LOC104804247 LOC104801766 LOC104827085 LOC104820161 LOC104803222 LOC104819608 LOC104815081 LOC104817542 LOC104806588 LOC104811240

Regulon: LOC104822330 targets
Product: transcription factor TCP13-like
